Organism: Eucalyptus grandis
Source: MapMan bin assignment (MapMan 3, Phytozome 201)

Genes assigned to this bin (1):
- LOC104441897 (L-lactate dehydrogenase A)

MapMan bin: fermentation > LDH
Identifier: 5.1
Parent bin: fermentation
